Organism: Vigna angularis

Inferred computationally, by protein orthology, from the curated rice pathway; names of forms and residue numbers follow that pathway's proteins.

Steps (the source gives no order):

1. dihydrokaempferol + NADPH + H+ + O2 -> dihydroquercetin + NADP+ + H2O
dihydrokaempferol + NADPH + H+ + O2 → dihydroquercetin + NADP+ + H2O
Location: cytosol
Catalyst: Homologues of flavonoid-3-hydroxylase (LOC_OS10G16974.1), flavonoid 3'-monooxygenase activity (EC 1.14.14.82)
Where:
  dihydroquercetin = (+)-taxifolin
  Homologues of flavonoid-3-hydroxylase (LOC_OS10G16974.1) = any of LOC108329986, LOC108336235

2. eriodictyol+O2+alpha-ketoglutarate->dihydroquercetin+CO2+succinate
eriodictyol + O2 + 2OG → dihydroquercetin + CO2 + SUCCA
Location: cytosol
Catalyst: LOC108323664, flavanone 3-dioxygenase activity (EC 1.14.11.9)
Where:
  2OG = 2-oxoglutarate(2-)
  SUCCA = succinate(2-)

Participating genes (3): LOC108323664, LOC108329986, LOC108336235

These steps make up the pathway: Leucopelargonidin and leucocyanidin biosynthesis
Plant Reactome R-VAN-1119415

Part of: Secondary metabolism